Aminobenzoate degradation - Citrobacter farmeri
KEGG pathway cfar00627
Organism: Citrobacter farmeri (Prokaryotes > Bacteria > Enterobacteria > Citrobacter)
The steps and any description are KEGG's general ones. This genome's genes are matched to them by orthology.
Class: Metabolism > Xenobiotics biodegradation and metabolism

Reactions
Benzoyl phosphate => Benzoate. Benzoyl phosphate + H2O <=> Benzoate + Orthophosphate (R01421, EC 3.6.1.7). Catalysed by acylphosphatase: CI104_09305.
Phenol => 4-Hydroxybenzoate. 4-Hydroxybenzoate <=> Phenol + CO2 (R01238, EC 4.1.1.61). Catalysed by vanillate/4-hydroxybenzoate decarboxylase subunit C: CI104_19905.
